Pyruvate oxidation in Picrophilus oshimae DSM 9789 DSM 9790

Genome GCF_000008265.1 (Thermoplasmatota); 6 of 10 orthologous groups present.

- AcoB, Pyruvate/2-oxoglutarate/acetoin dehydrogenase complex, dehydrogenase (E1) component, beta subunit (COG0022; EC 1.2.4.1): PTO_RS02885 (WP_011177349.1, 321 aa)
- AceF, Pyruvate/2-oxoglutarate dehydrogenase complex, dihydrolipoamide acyltransferase (E2) component (COG0508; EC 2.3.1.12): PTO_RS02880 (WP_011177348.1, 386 aa)
- PorA, Pyruvate:ferredoxin oxidoreductase or related 2-oxoacid:ferredoxin oxidoreductase, alpha subunit (COG0674; EC 1.2.7.1): PTO_RS05275 (WP_011177801.1, 631 aa), PTO_RS07120 (WP_011178161.1, 583 aa)
- PorB, Pyruvate:ferredoxin oxidoreductase or related 2-oxoacid:ferredoxin oxidoreductase, beta subunit (COG1013; EC 1.2.7.1): PTO_RS05270 (WP_011177800.1, 306 aa), PTO_RS07125 (WP_236719386.1, 281 aa)
- PorG, Pyruvate:ferredoxin oxidoreductase or related 2-oxoacid:ferredoxin oxidoreductase, gamma subunit (COG1014; EC 1.2.7.1): PTO_RS05275 (WP_011177801.1, 631 aa), PTO_RS07120 (WP_011178161.1, 583 aa)
- AcoA, TPP-dependent pyruvate or acetoin dehydrogenase subunit alpha (COG1071; EC 1.2.4.1): PTO_RS02890 (WP_011177350.1, 333 aa)
Not found in this genome: PorD (COG1144), PflD (COG1882), AceE (COG2609), PDC1 (COG3961)
